# External stimuli response > symbiont > common symbiotic signalling pathway (CSSP)

Organism: Arabidopsis thaliana
Source: MapMan bin assignment (MapMan store resource 532)

External stimuli response > symbiont > common symbiotic signalling pathway (CSSP) > LysM receptor kinase (NFR1/LYK3) (2):
LYK4 LYK5

External stimuli response > symbiont > common symbiotic signalling pathway (CSSP) > calcium cation channel (DMI1/Pollux/Castor) (3):
- AT5G02940 (ion channel POLLUX-like protein, putative (DUF1012))
- AT5G43745 (ion channel POLLUX-like protein, putative (DUF1012))
- AT5G49960 (ion channel protein)

External stimuli response > symbiont > common symbiotic signalling pathway (CSSP) > NSP1-NSP2 nodulation initiation complex (2):
AT3G13840, AT4G08250

External stimuli response > symbiont > common symbiotic signalling pathway (CSSP) > transcription factor (ERN1) (1):
RAP2.11

External stimuli response > symbiont > common symbiotic signalling pathway (CSSP) > transcription factor (NIN) (9):
- AT1G64530 (Plant regulator RWP-RK family protein)
- AT1G20640 (Plant regulator RWP-RK family protein)
- AT2G17150 (Plant regulator RWP-RK family protein)
- AT3G59580 (Plant regulator RWP-RK family protein)
- AT4G38340 (Plant regulator RWP-RK family protein)
- NLP7 (NIN like protein 7)
- AT1G76350 (Plant regulator RWP-RK family protein)
- AT2G43500 (Plant regulator RWP-RK family protein)
- AT4G35270 (Plant regulator RWP-RK family protein)

Identifier: 26.10.1
Parent bin: External stimuli response > symbiont
Child terms with annotated genes: External stimuli response > symbiont > common symbiotic signalling pathway (CSSP) > LysM receptor kinase (NFR1/LYK3) (2); External stimuli response > symbiont > common symbiotic signalling pathway (CSSP) > calcium cation channel (DMI1/Pollux/Castor) (3); External stimuli response > symbiont > common symbiotic signalling pathway (CSSP) > NSP1-NSP2 nodulation initiation complex (2); External stimuli response > symbiont > common symbiotic signalling pathway (CSSP) > transcription factor (ERN1) (1); External stimuli response > symbiont > common symbiotic signalling pathway (CSSP) > transcription factor (NIN) (9)
